Organism: Nematocida ausubeli. Proteins placed by automatic annotation (unreviewed entries).

Member: 2-(3-amino-3-carboxypropyl)histidine synthase (EC 2.5.1.108). Genes: NESG_01502 (A0A086J2L2), NESG_00430 (A0A086J5D4)
  L-histidyl-[translation elongation factor 2] + S-adenosyl-L-methionine = 2-[(3S)-amino-3-carboxypropyl]-L-histidyl-[translation elongation factor 2] + S-methyl-5'-thioadenosine + H(+) [RHEA:36783]
Member: diphthine methyl ester synthase (EC 2.1.1.314). Genes: NESG_00649 (A0A086J2Y3)
  2-[(3S)-amino-3-carboxypropyl]-L-histidyl-[translation elongation factor 2] + 4 S-adenosyl-L-methionine = diphthine methyl ester-[translation elongation factor 2] + 4 S-adenosyl-L-homocysteine + 3 H(+) [RHEA:42652]
Member. Genes: NESG_02363 (A0A086IZ25)
  [3Fe-4S](1+)-[protein] + Fe(2+)-[Dph3] = [3Fe-4S](0)-[protein] + Fe(3+)-[Dph3] [RHEA:71235]
  2 [3Fe-4S](0)-[protein] + 2 Fe(2+)-[Dph3] + NADH = 2 [4Fe-4S](1+)-[protein] + 2 [Dph3] + NAD(+) + H(+) [RHEA:71239]

Pathway: peptidyl-diphthamide biosynthesis (protein modification) in Nematocida ausubeli.
